Organism: Amborella trichopoda
Source: MapMan bin assignment (PLAZA 5.0)

Genes assigned to this bin (1):
- ATR0787G004

MapMan bin: Chromatin organisation > DNA methylation > RNA-directed DNA methylation (RdDM) pathway > methyl-DNA-binding factor (SUVH2/9)
Identifier: 12.5.1.1
Parent bin: Chromatin organisation > DNA methylation > RNA-directed DNA methylation (RdDM) pathway
